MapMan bin: Phytohormone action > auxin > conjugation and degradation
Species: Salvia bowleyana
Database: MapMan bin assignment (PLAZA 5.0)
Identifier: 11.2.3
Parent bin: Phytohormone action > auxin
Child terms with annotated genes: Phytohormone action > auxin > conjugation and degradation > indole-3-acetic acid-amido synthetase (4); Phytohormone action > auxin > conjugation and degradation > indole-3-acetic acid carboxyl methyltransferase (MES17) (1); Phytohormone action > auxin > conjugation and degradation > SAM dependent carboxyl methyltransferase (IAMT1) (1); Phytohormone action > auxin > conjugation and degradation > indole-3-acetic acid dioxygenase (4)

Phytohormone action > auxin > conjugation and degradation > indole-3-acetic acid-amido synthetase (4):
SalBow3G0230, SalBow3G0787, SalBow6G5291, SalBow7G2590

Phytohormone action > auxin > conjugation and degradation > indole-3-acetic acid carboxyl methyltransferase (MES17) (1):
SalBow6G0956

Phytohormone action > auxin > conjugation and degradation > SAM dependent carboxyl methyltransferase (IAMT1) (1):
- SalBow8G0875

Phytohormone action > auxin > conjugation and degradation > indole-3-acetic acid dioxygenase (4):
SalBow1G6266, SalBow1G7484, SalBow1G8316, SalBow7G3403
